Organism: Oropetium thomaeum
Source: PlantRegMap
Method: promoter motif matches that lie in conserved elements or pass the FunTFBS conservation filter

Targets with a functional binding site (FunTFBS) (27):
Oropetium_20150105_00307 Oropetium_20150105_01933 Oropetium_20150105_02925 Oropetium_20150105_03165 Oropetium_20150105_04646 Oropetium_20150105_04647 Oropetium_20150105_05834 Oropetium_20150105_05981 Oropetium_20150105_06731 Oropetium_20150105_07353 Oropetium_20150105_07876 Oropetium_20150105_08108 Oropetium_20150105_09684 Oropetium_20150105_11498 Oropetium_20150105_13691 Oropetium_20150105_15495 Oropetium_20150105_15545 Oropetium_20150105_16537 Oropetium_20150105_17071 Oropetium_20150105_17334 Oropetium_20150105_17798 Oropetium_20150105_18525 Oropetium_20150105_19674 Oropetium_20150105_24525 Oropetium_20150105_24756
Oropetium_20150105_25608 Oropetium_20150105_26915

Targets with a motif in a conserved element (49):
Oropetium_20150105_18810, Oropetium_20150105_01544, Oropetium_20150105_18486, Oropetium_20150105_11814, Oropetium_20150105_22985, Oropetium_20150105_03740, Oropetium_20150105_18468, Oropetium_20150105_26683, Oropetium_20150105_14503, Oropetium_20150105_00650, Oropetium_20150105_18188, Oropetium_20150105_18404, Oropetium_20150105_10913, Oropetium_20150105_18100, Oropetium_20150105_23993, Oropetium_20150105_19527, Oropetium_20150105_20012, Oropetium_20150105_12351, Oropetium_20150105_17444, Oropetium_20150105_07200, Oropetium_20150105_27220, Oropetium_20150105_16502, Oropetium_20150105_16082, Oropetium_20150105_13064, Oropetium_20150105_11315,
Oropetium_20150105_14934, Oropetium_20150105_06567, Oropetium_20150105_00903, Oropetium_20150105_06055, Oropetium_20150105_13964, Oropetium_20150105_26458, Oropetium_20150105_24349, Oropetium_20150105_06507, Oropetium_20150105_14627, Oropetium_20150105_02412, Oropetium_20150105_13962, Oropetium_20150105_22814, Oropetium_20150105_11582, Oropetium_20150105_04330, Oropetium_20150105_14365, Oropetium_20150105_14935, Oropetium_20150105_05992, Oropetium_20150105_09187, Oropetium_20150105_21720, Oropetium_20150105_19140, Oropetium_20150105_13961, Oropetium_20150105_27464, Oropetium_20150105_19716, Oropetium_20150105_19797

Regulon: Oropetium_20150105_21458 targets
